Aromatic Compound degradation in Asticcacaulis excentricus CB 48
Subsystem of EMBL GEMs Asticcacaulis excentricus CB 48, a genome-scale metabolic model of Asticcacaulis excentricus CB 48. It holds 3 reactions.
The model file names no subsystems; reactions are grouped by the subsystem or pathway that their identifiers have in BiGG, VMH, KEGG or MetaCyc, so a group may be only a fragment of its pathway.

reaction | equation | compartment | EC | gene rule | PMID
BSCT: Benzoylsuccinyl-CoA thiolase | CoA + 4 H+ + O-Succinylbenzoyl-CoA <-> Succinyl-CoA + Benzoyl-CoA | cytosol | - | - | -
SUCBZT1: Succinyl:benzoate CoA transferase | 4 H+ + Succinyl-CoA + Benzoate <-> Succinate + Benzoyl-CoA | cytosol | - | - | -
CREStex: P-cresol transport vis diffusion (extra-organism to periplasm) | P-Cresol [periplasm] <-> P-Cresol [extracellular space] | several | - | - | -